Myo-inositol biosynthesis in Castanea mollissima

Class: Polyol metabolism. Proteins placed by automatic annotation (unreviewed entries).

Sub-pathway: myo-inositol from D-glucose 6-phosphate
Step 1 of 2: inositol-3-phosphate synthase (EC 5.5.1.4). Genes: CMV_014921 (A0A8J4VGK3)
  D-glucose 6-phosphate = 1D-myo-inositol 3-phosphate [RHEA:10716]
Step 2 of 2: inositol-phosphate phosphatase (EC 3.1.3.25). Genes: CMV_015701 (A0A8J4R9Q2), CMV_002503 (A0A8J4RQ56)
  a myo-inositol phosphate + H2O = myo-inositol + phosphate [RHEA:24056]
